Organism: Saccharopolyspora dendranthemae. Proteins placed by automatic annotation (unreviewed entries).

Sub-pathway: L-valine from pyruvate
Step 1 of 4: acetolactate synthase (EC 2.2.1.6). Genes: FHU35_111663 (A0A561VBN7), FHU35_111662 (A0A561VBP5)
  2 pyruvate + H(+) = (2S)-2-acetolactate + CO2 [RHEA:25249]
Step 2 of 4: ketol-acid reductoisomerase (NADP(+)) (EC 1.1.1.86); ketol-acid reductoisomerase [NAD(P)(+)] (EC 1.1.1.383). Genes: ilvC (FHU35_111661, A0A561VBN2)
  (2R)-2,3-dihydroxy-3-methylbutanoate + NADP(+) = (2S)-2-acetolactate + NADPH + H(+) [RHEA:22068]
  (2R,3R)-2,3-dihydroxy-3-methylpentanoate + NADP(+) = (S)-2-ethyl-2-hydroxy-3-oxobutanoate + NADPH + H(+) [RHEA:13493]
Step 3 of 4: dihydroxy-acid dehydratase (EC 4.2.1.9). Genes: ilvD (FHU35_12539, A0A561U848), ilvD (FHU35_111665, A0A561VBN3)
  (2R,3R)-2,3-dihydroxy-3-methylpentanoate = (S)-3-methyl-2-oxopentanoate + H2O [RHEA:27694]
  (2R)-2,3-dihydroxy-3-methylbutanoate = 3-methyl-2-oxobutanoate + H2O [RHEA:24809]
Step 4 of 4: branched-chain-amino-acid transaminase (EC 2.6.1.42). Genes: FHU35_14482 (A0A561U4C6)
  L-isoleucine + 2-oxoglutarate = (S)-3-methyl-2-oxopentanoate + L-glutamate [RHEA:24801]
  L-valine + 2-oxoglutarate = 3-methyl-2-oxobutanoate + L-glutamate [RHEA:24813]
  L-leucine + 2-oxoglutarate = 4-methyl-2-oxopentanoate + L-glutamate [RHEA:18321]

Pathway: L-valine biosynthesis (amino-acid biosynthesis) in Saccharopolyspora dendranthemae.
